# Pyruvate metabolism - Kroppenstedtia eburnea
KEGG pathway keb00620
Organism: Kroppenstedtia eburnea (Prokaryotes > Bacteria > Bacilli > Kroppenstedtia)
Projected from a reference pathway through KEGG orthologs, so not all of it need apply to this organism.
Class: Metabolism > Carbohydrate metabolism

[Pyruvate oxidation, pyruvate => acetyl-CoA (module M00307, complete in this genome)]
1) Pyruvate + Thiamin diphosphate => 2-(alpha-Hydroxyethyl)thiamine diphosphate. Pyruvate + Thiamin diphosphate <=> 2-(alpha-Hydroxyethyl)thiamine diphosphate + CO2 (R00014, EC 1.2.4.1). Catalysed by pyruvate dehydrogenase E1 component subunit alpha: pdhA (GXN75_02785); pyruvate dehydrogenase E1 component subunit beta: GXN75_02790.
2) 2-(alpha-Hydroxyethyl)thiamine diphosphate + Enzyme N6-(lipoyl)lysine <=> [Dihydrolipoyllysine-residue acetyltransferase] S-acetyldihydrolipoyllysine + Thiamin diphosphate (R03270, EC 1.2.4.1). Catalysed by pyruvate dehydrogenase E1 component subunit alpha: pdhA; pyruvate dehydrogenase E1 component subunit beta: GXN75_02790.
3) [Dihydrolipoyllysine-residue acetyltransferase] S-acetyldihydrolipoyllysine <=> Acetyl-CoA + Enzyme N6-(dihydrolipoyl)lysine. Acetyl-CoA + Enzyme N6-(dihydrolipoyl)lysine <=> CoA + [Dihydrolipoyllysine-residue acetyltransferase] S-acetyldihydrolipoyllysine (R02569, EC 2.3.1.12). Catalysed by pyruvate dehydrogenase E2 component (dihydrolipoyllysine-residue acetyltransferase): GXN75_02795.
* Alternative to steps 1-3: Pyruvate => Acetyl-CoA. Pyruvate + CoA + NAD+ <=> Acetyl-CoA + CO2 + NADH + H+ (R00209, EC 1.2.1.104). Catalysed by pyruvate dehydrogenase E1 component subunit alpha: pdhA; pyruvate dehydrogenase E1 component subunit beta: GXN75_02790; dihydrolipoyl dehydrogenase: lpdA (GXN75_02800), lpdA (GXN75_08100); pyruvate dehydrogenase E2 component (dihydrolipoyllysine-residue acetyltransferase): GXN75_02795. Alternatively: 2 Reduced ferredoxin + Acetyl-CoA + CO2 + 2 H+ <=> 2 Oxidized ferredoxin + Pyruvate + CoA (R01196, EC 1.2.7.11). Catalysed by 2-oxoglutarate/2-oxoacid ferredoxin oxidoreductase subunit alpha: GXN75_09375; 2-oxoglutarate/2-oxoacid ferredoxin oxidoreductase subunit beta: GXN75_09370.
4) Enzyme N6-(dihydrolipoyl)lysine <=> Enzyme N6-(lipoyl)lysine. Enzyme N6-(dihydrolipoyl)lysine + NAD+ <=> Enzyme N6-(lipoyl)lysine + NADH + H+ (R07618, EC 1.8.1.4). Catalysed by dihydrolipoyl dehydrogenase: lpdA.

[Further reactions]
* Pyruvate <=> Phosphoenolpyruvate. ATP + Pyruvate + Orthophosphate <=> AMP + Phosphoenolpyruvate + Diphosphate (R00206, EC 2.7.9.1). Catalysed by pyruvate, orthophosphate dikinase: GXN75_12285.
* Oxaloacetate <=> (S)-Malate. (S)-Malate + NAD+ <=> Oxaloacetate + NADH + H+ (R00342, EC 1.1.1.37). Catalysed by malate dehydrogenase: mdh (GXN75_06295).
* Phosphoenolpyruvate => Pyruvate. ATP + Pyruvate <=> ADP + Phosphoenolpyruvate (R00200, EC 2.7.1.40). Catalysed by pyruvate kinase: pyk (GXN75_06265).
* Pyruvate => Acetyl phosphate. Pyruvate + Orthophosphate + Oxygen <=> Acetyl phosphate + Hydrogen peroxide + CO2 (R00207, EC 1.2.3.3). Catalysed by pyruvate oxidase: GXN75_02710, GXN75_05355.
* Acetyl phosphate => Acetate. Acetyl phosphate + H2O <=> Acetate + Orthophosphate (R00317, EC 3.6.1.7). Catalysed by acylphosphatase: GXN75_08920.
* Acetate <=> Acetyl adenylate. ATP + Acetate <=> Diphosphate + Acetyl adenylate (R00316, EC 6.2.1.1). Catalysed by acetyl-CoA synthetase: GXN75_03325, GXN75_13725, acsA (GXN75_14280).
* Acetyl adenylate <=> Acetyl-CoA. Acetyl adenylate + CoA <=> AMP + Acetyl-CoA (R00236, EC 6.2.1.1). Catalysed by acetyl-CoA synthetase: GXN75_03325, GXN75_13725, acsA.
* Acetyl-CoA => Acetoacetyl-CoA. 2 Acetyl-CoA <=> CoA + Acetoacetyl-CoA (R00238, EC 2.3.1.9). Catalysed by acetyl-CoA C-acetyltransferase: GXN75_17055.
* Acetyl-CoA => (S)-Malate. (S)-Malate + CoA <=> Acetyl-CoA + H2O + Glyoxylate (R00472, EC 2.3.3.9). Catalysed by malate synthase: aceB (GXN75_03735).
* (S)-Malate <=> Pyruvate. (S)-Malate + NAD+ <=> Pyruvate + CO2 + NADH + H+ (R00214, EC 1.1.1.38). Catalysed by malate dehydrogenase (oxaloacetate-decarboxylating): GXN75_06240, GXN75_16735.
* Pyruvate => Oxaloacetate. ATP + Pyruvate + HCO3- <=> ADP + Orthophosphate + Oxaloacetate (R00344, EC 6.4.1.1). Catalysed by pyruvate carboxylase: pyc (GXN75_06725).
* Acetyl-CoA => Malonyl-CoA. ATP + Acetyl-CoA + HCO3- <=> ADP + Orthophosphate + Malonyl-CoA (R00742, EC 6.4.1.2). Catalysed by acetyl-CoA carboxylase, biotin carboxylase subunit: accC (GXN75_07965), GXN75_11230; acetyl-CoA carboxylase carboxyl transferase subunit alpha: GXN75_06255; acetyl-CoA carboxylase carboxyl transferase subunit beta: GXN75_06250; acetyl-CoA carboxylase biotin carboxyl carrier protein: accB (GXN75_07960), GXN75_11225.
* Acetyl-CoA => alpha-Isopropylmalate. alpha-Isopropylmalate + CoA <=> Acetyl-CoA + 3-Methyl-2-oxobutanoic acid + H2O (R01213, EC 2.3.3.13). Catalysed by 2-isopropylmalate synthase: GXN75_06600.
* Oxaloacetate <=> Phosphoenolpyruvate. ATP + Oxaloacetate <=> ADP + Phosphoenolpyruvate + CO2 (R00341, EC 4.1.1.49). Catalysed by phosphoenolpyruvate carboxykinase (ATP): pckA (GXN75_02760).
* Phosphoenolpyruvate => Pyruvate. Nucleoside triphosphate + Pyruvate <=> NDP + Phosphoenolpyruvate (R02320, EC 2.7.1.40). Catalysed by pyruvate kinase: pyk.
* Oxaloacetate => Pyruvate. Oxaloacetate + 2 Sodium cation <=> Pyruvate + CO2 + 2 Sodium cation (R12212, EC 7.2.4.2). Catalysed by carboxybiotin decarboxylase: GXN75_12385.
* (S)-Malate <=> Fumarate. (S)-Malate <=> Fumarate + H2O (R01082, EC 4.2.1.2). Catalysed by fumarate hydratase, class I: GXN75_06965; fumarate hydratase, class II: GXN75_15115.
* (S)-Lactate => Acetate. (S)-Lactate + Oxygen <=> Acetate + CO2 + H2O (R00319, EC 1.13.12.4). Catalysed by lactate 2-monooxygenase: GXN75_12685.
* Acetaldehyde <=> Acetate. Acetaldehyde + NAD+ + H2O <=> Acetate + NADH + H+ (R00710, EC 1.2.1.3). Catalysed by aldehyde dehydrogenase (NAD+): GXN75_05220.
* Acetaldehyde <=> Acetate. Acetaldehyde + NADP+ + H2O <=> Acetate + NADPH + H+ (R00711, EC 1.2.1.-). Catalysed by aldehyde dehydrogenase: GXN75_07765.
* Ethanol <=> Acetaldehyde. Ethanol + NAD+ <=> Acetaldehyde + NADH + H+ (R00754, EC 1.1.1.1). Catalysed by S-(hydroxymethyl)glutathione dehydrogenase / alcohol dehydrogenase: GXN75_04700.
* (R)-S-Lactoylglutathione => (R)-Lactate. (R)-S-Lactoylglutathione + H2O <=> Glutathione + (R)-Lactate (R01736, EC 3.1.2.6). Catalysed by hydroxyacylglutathione hydrolase: GXN75_11315.
* Methylglyoxal <=> (S)-Lactaldehyde. (S)-Lactaldehyde + NADP+ <=> Methylglyoxal + NADPH + H+ (R02260, EC 1.1.1.283). Catalysed by methylglyoxal/glyoxal reductase: GXN75_03185.

[Modules complete in this genome]
* Pyruvate oxidation, pyruvate => acetyl-CoA (M00307)
